Organism: Capsella rubella

Inferred computationally, by protein orthology, from the curated rice pathway; names of forms and residue numbers follow that pathway's proteins.

Steps in order:

Step 1. riboflavin synthase
Inputs: 6,7-dimethyl-8-(1-D-ribityl)lumazine
Outputs: 5-amino-6-ribitylamino-2,4(1H,3H)-pyrimidinedione + RIB
Compartment: cytosol
Enzyme or catalyst: Carubv10024032m, riboflavin synthase activity (EC 2.5.1.9)
Where:
  5-amino-6-ribitylamino-2,4(1H,3H)-pyrimidinedione = 5-amino-6-(D-ribitylamino)uracil
  RIB = riboflavin(1-)
Next: step 2

Step 2. riboflavin kinase
Inputs: RIB + ATP
Outputs: FMN + ADP
Compartment: cytosol
Enzyme or catalyst: riboflavin kinase, riboflavin kinase activity (EC 2.7.1.26)
Where:
  riboflavin kinase = any of Carubv10005046m, Homologues of FAD synthetase (LOC_OS03G58710.1)
  Homologues of FAD synthetase (LOC_OS03G58710.1) = any of Carubv10002426m, Carubv10001221m
Next: step 3

Step 3. FAD synthetase
Inputs: FMN + ATP
Outputs: FAD + PPi
Compartment: cytosol
Enzyme or catalyst: Homologues of FAD synthetase (LOC_OS03G58710.1), FMN adenylyltransferase activity (EC 2.7.7.2)

Step 4. diaminohydroxyphosphoribosylaminopyrimidine deaminase
Inputs: 2,5-diamino-6-(ribosylamino)-4-(3H)-pyrimidinone 5'-phosphate + H2O
Outputs: 5-amino-6-(5'-phosphoribosylamino)uracil + NH3
Compartment: cytosol
Enzyme or catalyst: Carubv10004881m, diaminohydroxyphosphoribosylaminopyrimidine deaminase activity (EC 3.5.4.26)
Where:
  2,5-diamino-6-(ribosylamino)-4-(3H)-pyrimidinone 5'-phosphate = 2,5-diamino-4-hydroxy-6-(5-phosphoribosylamino)pyrimidine
  5-amino-6-(5'-phosphoribosylamino)uracil = 5-amino-6-(5-phospho-beta-D-ribosylamino)uracil
Next: step 5

Step 5. 5-amino-6-(5-phosphoribosylamino)uracil reductase
Inputs: 5-amino-6-(5'-phosphoribosylamino)uracil + NADPH + H+
Outputs: 5-amino-6-(5'-phosphoribitylamino)uracil + NADP+
Compartment: cytosol
Enzyme or catalyst: Carubv10004881m, 5-amino-6-(5-phosphoribosylamino)uracil reductase activity (EC 1.1.1.193)
Where:
  5-amino-6-(5'-phosphoribitylamino)uracil = 5-amino-6-(5-phospho-D-ribitylamino)uracil

Participating genes (5): Carubv10001221m, Carubv10002426m, Carubv10004881m, Carubv10005046m, Carubv10024032m

These steps make up the pathway: Flavin biosynthesis
Plant Reactome R-CRU-1119379; GO: FAD biosynthetic process (GO:0006747)

Part of: Cofactor biosyntheses